Regulon: LOC101497757 targets (part 2 of 2)
Species: Cicer arietinum
Database: PlantRegMap
Product: dof zinc finger protein DOF5.6
Method: promoter scan with the factor's binding motif, no further support

Genes with the motif in their promoter, continued:
LOC101510082, LOC101495543, LOC101504979, LOC101489363, LOC101493047, LOC101512845, LOC101503031, LOC101496139, LOC101497377, LOC101507134, LOC101503726, LOC101495835, LOC101504496, LOC101492334, LOC101502815, LOC101509630, LOC101496111, LOC101504677, LOC101492529, LOC101489813, LOC101514729, LOC101498287, LOC101505786, LOC101498454, LOC101496166,
LOC101510831, LOC101508688, LOC101515339, LOC101493960, LOC101494942, LOC101509696, LOC101491785, LOC101492836, LOC101497889, LOC101505377, LOC101511481, LOC101513436, LOC101509547, LOC101499275, LOC101502053, LOC101512494, LOC101511235, LOC101510877, LOC101507238, LOC101488404, LOC101502626, LOC101502380, LOC101507616, LOC101488443, LOC101514399,
LOC101508635, LOC101505041, LOC101498935, LOC101511090, LOC101491016, LOC101494270, LOC101507580, LOC101515540, LOC101494858, LOC101496214, LOC101498807, LOC101512789, LOC101508429, LOC101494142, LOC101499904, LOC101510225, LOC101503763, LOC101507054, LOC101497623, LOC101491655, LOC101491278, LOC101500535, LOC105851314, LOC101492175, LOC101510868,
LOC101492216, TRNAT-AGU, LOC101490021, LOC101491559, LOC101498413, LOC101493093, UGT78K3, LOC101490014, LOC101489982, LOC101490031, LOC101499111, LOC101514697, LOC101504932, LOC101506636, LOC101494416, LOC101500318, LOC101498064, LOC105852630, LOC101505632, LOC101500326, LOC101503060, LOC101500268, LOC101489562, LOC105852898, LOC101499845,
LOC101511673, LOC101501710, LOC101499201, LOC101509653, LOC101509660, LOC101501422, LOC105852225, LOC101509118, LOC101506670, LOC101505709, LOC101489338, LOC101502845, LOC101507212, LOC101514501, LOC101504383, LOC101515208, LOC101490350, LOC101508192, LOC101507482, LOC101510512, LOC105852336, LOC101511495, LOC101501939, LOC101509141, LOC101492267,
LOC101495601, LOC101515585, LOC101490410, LOC101503202, LOC101496854, LOC101496492, LOC101510250, LOC101492326, LOC101506644, LOC101504076, LOC101502347, LOC101504973, LOC101497899, LOC101510296, LOC101497390, LOC101515310, LOC101499855, LOC101504631, LOC101514240, LOC101499949, LOC101499742, LOC101500052, LOC101493993, LOC101513335, LOC101488671,
LOC101490919, LOC101514159, LOC101503778, LOC101506653, LOC101509805, LOC101489018, LOC105851748, LOC101506505, LOC101489451, LOC101511216, LOC101507200, LOC105851645, LOC101492293, LOC101492265, LOC101490470, LOC105851805, LOC101496853, LOC101490604, LOC101507394, LOC101507185, LOC101506830, LOC101511203, LOC101510464, LOC101497702, LOC105852446,
LOC101515447, LOC101491582, LOC101511699, LOC101503621, LOC105852065, LOC101494916, LOC101492011, LOC101502977, LOC101508053, LOC101496435, LOC101512569, LOC101498989, LOC101508720, LOC101508572, LOC101507112, LOC101494508, LOC101504655, LOC105852057, LOC101488947, psbZ, LOC101489401, LOC105851880, LOC101510606, LOC101511217, LOC101508918,
LOC101492089, LOC101497371, LOC101492566, LOC105852418, LOC101498529, LOC101496348, LOC101498903, LOC101507522, LOC101505903, LOC101505032, LOC101498642, LOC101510718, LOC101509609, LOC101502892, LOC101513865, LOC101488223, LOC101502583, LOC105852059, LOC101490544, LOC101491788, LOC101504278, LOC101490873, LOC101507208, LOC101514791, LOC101510712,
LOC101489585, LOC101498526, LOC101501524, LOC101492236, LOC101495651, LOC101515293, LOC101489967, LOC101496787, LOC105852755, LOC101505604, LOC101509947, LOC101493943, LOC101504401, LOC101501443, LOC101503988, LOC101504023, LOC101492923, LOC101502798, LOC101498216, LOC101497199, LOC101499029, LOC101508439, LOC101497776, UGT73C15, LOC105852411,
LOC101493677, LOC101512064, LOC101502811, LOC101497112, LOC101511337, LOC101495564, LOC105853042, LOC101499751, LOC101512763, LOC101493225, LOC101499895, LOC101512392, LOC101502949, LOC101508184, LOC101502307, LOC101502225, LOC101499074, LOC101493095, LOC105852465, LOC101501181, LOC101512950, LOC101493490, LOC101488728, LOC101501040, LOC101510852,
LOC101504400, LOC101497840, LOC101498628, LOC101500336, LOC101496465, LOC101507462, LOC101506215, LOC101495827, LOC101490504, LOC101504810, LOC101500251, LOC101498382, LOC101510132, LOC101515045, LOC101509640, LOC101510926, LOC101505934, LOC101501528, LOC101512502, LOC101510169, LOC101493648, LOC101509066, LOC101505788, LOC101511978, LOC101496703,
LOC101498886, LOC101496119, LOC101511244, LOC101488957, LOC101514581, LOC101492250, LOC101507717, LOC101502413, LOC101490373, LOC101509448, LOC101489256, LOC101502567, LOC101513267, LOC101515774, LOC101512185, LOC101514620, LOC101494479, LOC101514251, LOC101503009, LOC101506153, LOC101495844, LOC101500299, LOC101502019, LOC101515229, LOC101499269,
LOC101503205, LOC101506952, LOC101489201, LOC101508933, LOC101515098, LOC101491112, LOC101502505, LOC101515054, LOC101506797, LOC101511309, LOC101491169, LOC101508565, LOC101496862, LOC101510849, LOC101490949, LOC101489364, LOC101509552, LOC101509473, LOC101503871, LOC101490380, LOC101497903, LOC101496371, LOC101493996, LOC101506844, LOC101489852,
LOC101489285, LOC101500639, LOC101490566, LOC101490152, LOC101508261, LOC105852930, LOC101513382, LOC101512464, UGT85H6, LOC101511703, LOC101500075, LOC101495035, LOC101493009, LOC101492343, LOC101512598, LOC101506414, LOC101493213, LOC101503494, LOC105851139, LOC101501916, LOC101514034, LOC101499612, LOC105851515, LOC101499391, LOC101501504,
LOC101500373, LOC101503749, LOC101513764, LOC101507222, LOC101495930, LOC105851541, LOC105851591, LOC101495485, LOC101495334, LOC101509758, LOC101489515, LOC101490402, LOC105852161, LOC101500357, LOC101499039, LOC101511349, LOC101489249, LOC101490328, LOC101505848, LOC101508910, LOC101488689, LOC105852424, LOC101505728, LOC101514011, LOC101505805,
LOC105852197, LOC101495442, LOC101510588, LOC101504842, LOC101514058, LOC101503552, LOC105851385, LOC101498166, LOC101510525, LOC101489045, LOC101509207, LOC101501975, LOC105851643, LOC101496566, LOC101506292, LOC101510962, LOC101506057, LOC101492777, LOC101512047, LOC101515592, LOC101509406, LOC101500338, LOC101491342, LOC101493584, LOC101514550,
LOC101512109, LOC101506047, LOC101512862, LOC101492925, LOC101502870, LOC101509551, LOC101504823, LOC101492885, LOC101498713, LOC101510668, LOC101512395, LOC101500721, LOC105852645, LOC101507985, LOC101509387, LOC105852753, LOC101494881, LOC101506754, LOC101514383, LOC101494490, LOC101511281, LOC101512484, LOC101512396, LOC101492769, LOC105851315,
LOC101512626, LOC101502875, LOC105852694, LOC101493504, LOC101488804, LOC105851172, LOC101491211, LOC101505586, LOC101498436, LOC101492053, LOC101493488, LOC101490852, LOC105852377, LOC101507351, LOC101511291, LOC101494411, LOC101499928, LOC101507744, LOC101504790, TRNAL-UAG, LOC101501733, LOC101503807, LOC101494596, LOC101498797, LOC101488874,
LOC101491190, LOC101492753, LOC101508725, LOC101504764, LOC101488752, LOC101503100, LOC101510492, LOC101496164, LOC101500615, LOC101488452, LOC101495483, LOC101512946, LOC101492166, LOC101506922, LOC101490211, LOC101497585, LOC101507789, LOC105851770, LOC101512480, LOC101490184, LOC101512427, LOC101494614, LOC101501882, LOC101515112, LOC101502163,
LOC101510653, LOC101503159, LOC101509412, LOC101490290, LOC101515496, LOC101499846, LOC101489276, LOC101498636, LOC101501923, LOC105853085, LOC101499233, LOC101513948, LOC101488629, LOC101499972, LOC101502493, LOC101510640, LOC101497969, LOC101504418, LOC105852261, LOC101507210, LOC101500147, LOC101497209, LOC101488321, LOC101506371, LOC101494918,
LOC101498746, LOC101508626, LOC101497561, LOC101502912, LOC101494315, LOC101498668, LOC101504097, LOC101501226, LOC101506445, LOC101509872, LOC101504167, LOC101508806, LOC101494650, LOC101492086, LOC101504664, LOC101490088, LOC101504165, LOC101490945, LOC101493907, LOC101506436, LOC101509842, LOC101501732, LOC101506174, LOC101505908, LOC101489927,
LOC101498958, LOC101491309, LOC101501592, LOC101505058, LOC101501249, LOC101503148, LOC101499576, LOC101508099, LOC101504117, LOC101493208, LOC101499046, LOC101489346, LOC101488314, LOC101488861, LOC101507025, LOC101492377, LOC101493079, LOC101508760, LOC101505115, LOC101504016, LOC101515567, LOC101511662, LOC101505330, LOC101491591, LOC101515138,
LOC101504387, LOC101492781, LOC101509991, LOC101500127, LOC101507317, UGT92A6, LOC101507138, LOC101496846, LOC101490900, LOC101511631, LOC101514085, LOC101513018, LOC105851891, LOC101512343, LOC101509468, LOC101505131, LOC101513672, LOC105851439, LOC101489741, LOC101489877, LOC101511942, LOC101515155, LOC101502644, LOC101513578, LOC101501375,
LOC101493233, LOC101496733, LOC101512098, LOC101494718, LOC101506061, LOC101502914, LOC101505448, LOC101510422, LOC101492805, LOC101488547, LOC105852871, LOC101490297, LOC101500564, LOC101510610, LOC101491320, LOC101491734, LOC101512454, LOC101490004, LOC105851706, LOC101512127, LOC101489599, trnI-GAU, LOC101496542, LOC101499833, LOC101506938,
LOC101508896, LOC101513953, LOC101513630, LOC101488915, LOC101489542, LOC101493684, LOC101514158, LOC101498277, LOC101506074, LOC101515516, LOC101512100, LOC101514690, LOC101488290, LOC101509357, LOC101503769, LOC101496849, LOC101510699, LOC105851420, LOC101489591, LOC101505899, LOC101508003, LOC101491004, LOC101491218, LOC101513383, LOC101500449,
LOC101488702, LOC101494601, LOC101507855, LOC101508138, LOC101491188, LOC105852567, LOC101488328, LOC105851669, LOC101496809, LOC101490236, LOC101505523, LOC101501522, LOC101503044, LOC101515773, LOC101504299, LOC101511760, LOC101508430, LOC105852237, LOC101500241, LOC101503884, LOC101504159, LOC101505696, LOC101505952, LOC101493472, LOC101506702,
LOC101493868, LOC101512802, LOC101497106, LOC101495977, LOC101514717, LOC101515670, LOC101492547, LOC101504834, LOC101492990, LOC101506614, LOC101496919, LOC101491593, LOC101513798, LOC101503316, LOC101493162, LOC101498674, LOC101488990, LOC101505700, LOC101509425, LOC101515679, LOC101497576, LOC101489457, LOC101502361, LOC101488465, LOC101505267,
LOC101497011, LOC101499021, LOC101497683, LOC101510087, LOC101492049, LOC101508153, LOC101509436, LOC101496578, TRNAR-UCU, LOC101511731, LOC101489321, LOC101511798, LOC101496414, LOC101501274, LOC101494597, LOC101515318, LOC101513642, LOC101499910, LOC101490516, LOC101514141, LOC101507818, LOC101500219, LOC101494773, LOC101493352, LOC101505175,
LOC101509219, LOC101502746, LOC101498303, LOC101498829, LOC101500308, LOC101510182, LOC101504244, LOC101497657, TRNAA-UGC, LOC101494792, LOC101503950, LOC101492185, LOC101493754, LOC101504539, LOC101488643, LOC101489278, LOC101507619, LOC101499624, LOC101493197, LOC101512896, LOC101496989, LOC101506274, LOC101495282, LOC101489340, LOC101506069,
LOC101514624, LOC101506542, LOC101510501, LOC101508010, LOC101497434, LOC101502158, LOC101493353, LOC101511651, LOC101506533, LOC105853132, LOC101506915, LOC101511298, LOC101501223, LOC101511807, LOC101515232, LOC101507214, LOC101498780, petN, LOC101506666, LOC101501795, LOC101497886, LOC101510726, LOC101512544, LOC101506019, LOC101495530,
LOC101513511, LOC101506235, LOC101495870, LOC101488438, LOC101494487, LOC101503535, UGT73P5, TRNAR-CCG, LOC101506813, LOC101493138, LOC101502470, LOC101488408, LOC101505254, LOC101510093, LOC101489804, LOC101505611, LOC101504940, LOC101493876, LOC101503398, LOC101509260, LOC101495279, LOC101493074, LOC101500980, LOC101491840, LOC101513544,
LOC101513576, LOC101507820, LOC101489506, LOC101499617, LOC105851708, LOC101491352, LOC101503736, LOC101500740, LOC101501293, LOC101514236, LOC101510949, LOC101511355, LOC101499414, LOC101496631, LOC101514239, LOC101508445, LOC101496238, NHX1, LOC101502806, LOC101502118, LOC101498969, LOC101495352, LOC101509730, LOC101490978, LOC101509735,
LOC101513077, LOC105852956, LOC101507307, LOC101506258, LOC101502194, LOC101498288, LOC101512200, rps12, LOC101499989, LOC101514595, LOC101489382, LOC101508791, LOC101494580, LOC101497031, LOC101503361, LOC101507515, LOC101488978, LOC101511674, TRNAR-UCG, LOC101502600, LOC101495367, LOC101504723, LOC101509467, LOC101508832, LOC101499832,
LOC101495401, LOC105851429, LOC101506470, LOC101490142, LOC101514618, LOC101504362, LOC101511273, LOC101490623, LOC101513645, LOC101498189, LOC101504641, LOC101501510, LOC101506411, LOC101509622, LOC101494099, LOC101504033, LOC105852548, LOC101497427, LOC101499270, LOC101503721, LOC101490124, LOC105851581, LOC101499363, LOC101502789, LOC101502233,
LOC101499379, LOC101508836, LOC101506045, LOC101497581, LOC101503603, LOC101494328, LOC101491966, LOC101500345, LOC101499982, LOC101499527, LOC101510023, LOC101493593, LOC101503667, LOC101502708, LOC101509196, LOC101499495, LOC101494696, LOC101492485, LOC101490177, LOC101492625, MPK1, LOC101508535, TRNAK-UUU, LOC101491601, LOC101514740,
LOC101499112, LOC101506750, LOC101499500, LOC101488581, LOC101509701, LOC101504478, LOC101515272, LOC101507578, LOC101513491, LOC101488685, LOC101491554, LOC101490992, LOC101494978, LOC101495460, LOC101506857, LOC101495337, LOC101490586, LOC101501101, LOC101488381, LOC101514950, LOC101509326, LOC101488873, LOC101495585, LOC101492056, LOC101501771,
LOC101489253, LOC101507696, LOC101515059, LOC101508697, LOC101500832, LOC101504943, LOC101489679, LOC101509677, LOC101488645, LOC101493471, LOC101499801, LOC101505828, LOC101491637, LOC101508019, LOC101505044, LOC101495970, LOC101514427, LOC101508051, LOC101501261, LOC101507318, LOC105852892, LOC105852198, LOC101503055, LOC101511597, LOC101495206,
LOC101489793, LOC101510197, LOC101514504, LOC101490121, LOC101498561, LOC101505258, LOC101507964, LOC101488335, LOC101505890, LOC101512345, LOC101500598, LOC105852211, LOC105852715, LOC101504446, LOC101513557, LOC101494295, LOC101505630, LOC101513938, LOC101511916, LOC101493565, LOC101492323, LOC101496278, LOC101503165, LOC101509089, LOC101507814,
LOC101494409, LOC101508410, LOC101514430, LOC105852831, LOC101488866, LOC101502970, LOC101505195, LOC105852266, LOC101497444, LOC105852405, LOC101488968, LOC101507839, LOC101490305, LOC101488407, LOC101511425, LOC101509522, LOC101498234, LOC101514677, LOC101503195, LOC101505290, LOC101498691, LOC101491392, LOC101490047, LOC101515471, LOC101491494,
LOC101489192, LOC105852733, LOC101513353, LOC101493112, LOC101515236, LOC101512510, LOC101513824, LOC101509029, LOC101495931, LOC101513196, LOC101502059, LOC101511171, LOC105852978, LOC101504763, LOC101493327, LOC101492869, LOC101500604, LOC101492521, LOC101489536, LOC101495360, LOC101508961, LOC101501286, LOC101503739, LOC101502242, TRNAP-AGG,
LOC101515431, LOC101507368, LOC101513801, LOC101506956, LOC105852244, LOC101491420, LOC105852061, LOC101497349, LOC101501205, LOC101511665, LOC101508869, LOC101502453, LOC101504390, LOC105852140, LOC101497348, LOC105852015, LOC101513886, LOC101515169, LOC101493617, LOC101488253, LOC101505662, LOC101490436, LOC101513561, LOC101509884, LOC101498804,
LOC101498280, LOC101502950, LOC101490320, LOC101495675, LOC101493027, LOC101491450, LOC101508016, LOC101505911, LOC101509179, LOC101490138, LOC101496294, LOC101510329, LOC101498016, LOC101498594, LOC101499316, LOC101503015, LOC101502392, LOC101489163, LOC101497536, LOC101497182, LOC101497132, LOC101501242, LOC101509777, LOC101513831, LOC101498108,
LOC101494847, LOC101492355, LOC101507638, LOC101510058, LOC101515252, LOC101508213, LOC101491382, LOC101511163, LOC101510806, LOC101506192, LOC101502205, LOC101493757, LOC105851844, LOC101490456, LOC101499693, LOC101496859, LOC101509617, LOC101504701, LOC101489880, LOC101514343, LOC101514709, LOC101511688, LOC101493609, LOC101500973, LOC101511956,
LOC101490458, LOC101505010, LOC101497425, LOC101491973, LOC101512426, LOC101488907, LOC101515692, LOC101501624, LOC101509259, LOC101514084, LOC101512840, LOC101514939, LOC101510436, LOC101495171, LOC101513072, LOC101506021, LOC101497175, LOC101489444, LOC105852156, LOC101506128, LOC101512541, LOC101503534, LOC105851417, LOC101510255, LOC101502888,
LOC101501588, LOC101497205, LOC101507258, LOC101514537, LOC101513744, LOC101511025, psbM, LOC101500498, LOC101499171, LOC101492813, LOC101493127, LOC101492546, LOC101500212, LOC101494113, LOC101497465, LOC101497018, LOC101510944, LOC105852575, LOC101500026, LOC101495809, LOC101496721, LOC101498221, LOC101510285, LOC101497928, LOC101512020,
LOC101507315, LOC105852870, LOC101502942, LOC101512913, LOC105852636, LOC101509325, LOC101513182, LOC101497558, LOC101506410, LOC101500451, LOC101497459, LOC101512418, LOC101493874, LOC101496469, LOC101507224, LOC101513624, LOC101511331, LOC101497967, LOC101493797, LOC101505518, LOC101514461, LOC101500606, LOC101491233, LOC101513885, LOC101504451,
LOC101503041, LOC101499015, LOC101504516, LOC101506526, LOC101515188, LOC101497516, LOC101493447, LOC101510766, LOC105852737, LOC101512915, LOC101492133, LOC101508876, LOC101509534, LOC101505758, LOC101491512, LOC101513009, LOC101511515, LOC101494897, LOC101506434, LOC101498435, LOC101489450, LOC101513115, LOC101495964, LOC101502685, LOC101508747,
UGT85H7, LOC105852754, LOC101489413, LOC101496686, LOC101499697, LOC105851794, LOC101497489, LOC101496306, LOC101493259, LOC101510105, LOC101513096, LOC101500768, LOC101512376, LOC101511799, LOC101493251, LOC101492448, LOC101507207, LOC101511053, LOC101507093, LOC101510866, LOC101489771, LOC101505592, LOC101511697, LOC101500435, LOC101506440,
LOC101510428, LOC101507175, LOC101489461, LOC101509855, LOC101494938, LOC101505275, LOC101506429, LOC101514621, LOC101488507, LOC101508077, LOC101510827, LOC101500074, LOC101489376, LOC101493728, LOC101493599, LOC101488664, LOC101492276, LOC101494951, LOC101513349, LOC101500060, LOC101491985, LOC101493315, LOC101494895, LOC101501976, LOC101512228,
LOC101511048, LOC101491369, LOC101493189, LOC101512380, LOC101490730, LOC101506448, LOC101508156, LOC101498235, LOC101494468, LOC101511386, LOC101499282, LOC101514145, LOC101508890, LOC101499919, LOC101490542, LOC101497682, TRNAC-GCA, LOC101514705, LOC105851868, LOC101510423, LOC101488576, LOC101507229, 275, LOC101497915, LOC101502260,
LOC101493914, UGT91H7, LOC101502690, LOC101512987, LOC101494545, LOC101508489, LOC101493916, LOC101496228, LOC101489535, LOC101514941, LOC101509385, LOC101494013, LOC101490784, LOC101489826, LOC101501272, LOC101495725, LOC101503366, LOC101505476, LOC101497981, LOC101497877, LOC101508483, LOC101504671, LOC101502195, LOC101490405, LOC101499309,
LOC105851783, LOC101499762, LOC101514597, LOC101512677, LOC101497644, LOC101509563, LOC101495700, LOC101492683, LOC101502957, LOC101508745, LOC101504929, LOC101511661, LOC101492648, LOC101504168, LOC101513225, LOC101495302, LOC101512679, LOC101494322, LOC101507366, LOC101498115, LOC101493802, LOC101508062, LOC101505767, LOC101497039, LOC101490199,
LOC101504301, LOC101502312, LOC101502722, LOC101500699, LOC101509933, LOC101506325, LOC105852945, LOC101512321, LOC101506361, LOC101491744, LOC101514495, LOC101499184, LOC101508639, LOC105851049, LOC101490615, LOC101515285, LOC101492381, LOC101502849, LOC105852228, LOC101501502, LOC101511304, LOC101508160, LOC101508935, LOC101515579, LOC101492669,
LOC101496519, LOC101504374, LOC101504552, LOC105852979, LOC101507608, LOC101490471, LOC101510745, LOC101506298, LOC101509105, LOC101512955, LOC101499812, LOC101506357, LOC101492288, LOC101504052, LOC101507896, LOC101506814, LOC101493429, LOC101503740, LOC101507656, LOC101505506, LOC101503777, LOC101494905, LOC101499338, LOC101513958, LOC101505147,
LOC101492900, LOC101490244, LOC101491159, LOC101507367, LOC101505573, LOC101512025, LOC101511245, LOC105851901, LOC101495649, LOC101513633, LOC101503178, LOC101493841, LOC101489214, LOC101491724, LOC101490986, LOC101515123, LOC101491386, LOC101505774, LOC101490630, LOC101490634, LOC101513447, LOC101502451, LOC101508276, LOC101489691, LOC101492137,
LOC101500780, LOC101503485, LOC101500713, LOC101493301, LOC101490247, LOC101493371, LOC101488247, LOC101491577, LOC101507958, LOC101509001, LOC101509458, LOC101505031, LOC101512123, LOC105851100, LOC101515176, LOC101514424, LOC101499226, LOC101497267, LOC105853107, LOC101504527, LOC101506588, LOC101503056, LOC101493794, LOC101490078, LOC101501451,
LOC101499643, LOC101515446, LOC105853120, LOC101488891, LOC101512218, LOC101513787, LOC101501322, LOC101491903, LOC101497649, LOC101508686, LOC105851457
